Protein homeostasis > ubiquitin-proteasome system > membrane-associated protein degradation > ER-associated protein degradation (ERAD) > substrate extraction > membrane protein retrotranslocase (DFM1)
Digitaria exilis, MapMan bin assignment (PLAZA 5.0)

Identifier: 19.2.4.2.2.2
Parent bin: Protein homeostasis > ubiquitin-proteasome system > membrane-associated protein degradation > ER-associated protein degradation (ERAD) > substrate extraction

Genes assigned to this bin (4):
Dexi3A01G0013640, Dexi3B01G0013900, Dexi9A01G0000830, Dexi9B01G0000750
